MapMan bin: Cell wall organisation > hemicellulose > xylan > modification and degradation > xylan O-acetyltransferase (XOAT)
Species: Davidia involucrata
Database: MapMan bin assignment (PLAZA 5.0)
Identifier: 21.2.2.2.2
Parent bin: Cell wall organisation > hemicellulose > xylan > modification and degradation

Genes assigned to this bin (18):
- Dinv35389
- Dinv12160
- Dinv12151
- Dinv35393
- Dinv10584
- Dinv21744
- Dinv03020
- Dinv03914
- Dinv18347
- Dinv08441
- Dinv12159
- Dinv12152
- Dinv03913
- Dinv12157
- Dinv01791
- Dinv21783
- Dinv35392
- Dinv10612
